D-alanine biosynthesis in Halomonas binhaiensis

Class: Amino-acid biosynthesis. Proteins placed by automatic annotation (unreviewed entries).

Sub-pathway: D-alanine from L-alanine
Step 1 of 1: alanine racemase (EC 5.1.1.1). Genes: alr (E4T21_04150, A0A5C1NCA6)
  L-alanine = D-alanine [RHEA:20249]
